Organism: Selaginella moellendorffii
Source: MapMan bin assignment (PLAZA 5.0)

Genes assigned to this bin (1):
- SMO367G1284

MapMan bin: Protein biosynthesis > ribosome biogenesis > large ribosomal subunit (LSU) > LSU proteome > component RPP2
Identifier: 17.1.2.1.47
Parent bin: Protein biosynthesis > ribosome biogenesis > large ribosomal subunit (LSU) > LSU proteome
